EMBL GEMs Saccharopolyspora flava DSM 44771: Membrane Metabolism
Organism: Saccharopolyspora flava DSM 44771
12 reactions and 4 genes.
The model file names no subsystems; reactions are grouped by the subsystem or pathway that their identifiers have in BiGG, VMH, KEGG or MetaCyc, so a group may be only a fragment of its pathway.

reaction | equation | compartment | EC | gene rule | PMID
FASm220 | 3 H+ + (S)-Methylmalonyl-CoA + 2 NADPH + Arachidic acid -> CO2 + CoA + H2O + 2 NADP+ + Methyl behenic acid | cytosol | - | WP_093420460.1 | -
FASm240 | 3 H+ + (S)-Methylmalonyl-CoA + 2 NADPH + Methyl behenic acid -> CO2 + CoA + H2O + 2 NADP+ + Dimethyl lignoceric acid | cytosol | - | WP_093420460.1 | -
FASm260 | 3 H+ + (S)-Methylmalonyl-CoA + 2 NADPH + Dimethyl lignoceric acid -> CO2 + CoA + H2O + 2 NADP+ + Tri-methyl hexacosanoate | cytosol | - | WP_093420460.1 | -
FASm280 | 3 H+ + (S)-Methylmalonyl-CoA + 2 NADPH + Tri-methyl hexacosanoate -> CO2 + CoA + H2O + 2 NADP+ + Tetra-methyl octacosanoate | cytosol | - | WP_093420460.1 | -
PDIMAS | 2 H+ + 2 Tetra-methyl octacosanoate + Phthiocerol A -> 2 H2O + Phthiocerol dimycocerosate A (Mtb) | cytosol | - | WP_093420393.1 | -
ARACHTA | Acyl carrier protein + Arachidyl coenzyme A <-> CoA + Eicosanoyl-ACP (n-C20:0) | cytosol | - | - | -
PREPTHS | 14 H+ + 2 Malonyl-CoA + 2 (S)-Methylmalonyl-CoA + 10 NADPH + Eicosanoyl-ACP (n-C20:0) -> 2 CO2 + 4 CoA + 5 H2O + 10 NADP+ + Phthiocerol precursor bound ACP | cytosol | - | WP_093414014.1 and WP_093420460.1 and WP_093420684.1 | -
PREPHACPH | H2O + Phthiocerol precursor bound ACP -> Acyl carrier protein + H+ + Phthiocerol precursor | cytosol | - | - | -
PREPTTA | Acyl carrier protein + Phthiocerol precursor bound coenzyme A <-> CoA + Phthiocerol precursor bound ACP | cytosol | - | - | -
FACOALPREPH | ATP + CoA + Phthiocerol precursor -> AMP + Diphosphate + Phthiocerol precursor bound coenzyme A | cytosol | - | WP_093420393.1 | -
PHTHDLS | H+ + Phthiocerol precursor -> CO2 + Phthiodolone | cytosol | - | - | -
PHTHS | S-Adenosyl-L-methionine + NADPH + Phthiodolone -> S-Adenosyl-L-homocysteine + NADP+ + Phthiocerol A | cytosol | - | - | -